Organism: Pararhodobacter oceanensis. Proteins placed by automatic annotation (unreviewed entries).

Sub-pathway: D-glyceraldehyde 3-phosphate and glycerone phosphate from D-glucose
Step 2 of 4: glucose-6-phosphate isomerase (EC 5.3.1.9). Genes: pgi (DDE20_11005, A0A2T8HTD8)
  alpha-D-glucose 6-phosphate = beta-D-fructose 6-phosphate [RHEA:11816]

Sub-pathway: D-glyceraldehyde 3-phosphate from glycerone phosphate
Step 1 of 1: triose-phosphate isomerase (EC 5.3.1.1). Genes: tpiA (DDE20_03080, A0A2T8HYW0)
  D-glyceraldehyde 3-phosphate = dihydroxyacetone phosphate [RHEA:18585]

Sub-pathway: pyruvate from D-glyceraldehyde 3-phosphate
Step 2 of 5: phosphoglycerate kinase (EC 2.7.2.3). Genes: pgk (DDE20_01045, A0A2T8HXP1)
  (2R)-3-phosphoglycerate + ATP = (2R)-3-phospho-glyceroyl phosphate + ADP [RHEA:14801]
Step 3 of 5: phosphoglycerate mutase (2,3-diphosphoglycerate-dependent) (EC 5.4.2.11); phosphoglycerate mutase (2,3-diphosphoglycerate-independent) (EC 5.4.2.12). Genes: gpmI (DDE20_09855, A0A2T8HVE9)
  (2R)-2-phosphoglycerate = (2R)-3-phosphoglycerate [RHEA:15901]
Step 4 of 5: phosphopyruvate hydratase (EC 4.2.1.11). Genes: eno (DDE20_10175, A0A2T8HT08)
  (2R)-2-phosphoglycerate = phosphoenolpyruvate + H2O [RHEA:10164]
Step 5 of 5: pyruvate kinase (EC 2.7.1.40). Genes: pyk (DDE20_03305, A0A2T8HYQ6)
  pyruvate + ATP = phosphoenolpyruvate + ADP + H(+) [RHEA:18157]

Pathway: glycolysis (carbohydrate degradation) in Pararhodobacter oceanensis.
